Organism: Clostridium fessum. Proteins placed by automatic annotation (unreviewed entries).

Sub-pathway: XMP from IMP
Step 1 of 1: IMP dehydrogenase (EC 1.1.1.205). Genes: guaB (C7U56_04370, A0A2T3FV63)
  IMP + NAD(+) + H2O = XMP + NADH + H(+) [RHEA:11708]

Pathway: XMP biosynthesis via de novo pathway (purine metabolism) in Clostridium fessum.
